Target: A0A8I5Y895
Organism: Rattus norvegicus (translated from human by orthology)
Identifier: A0A8I5Y895

Regulation collected from pathway and interaction resources:
- Cd59b acts on A0A8I5Y895 [Cellinker; PMID 32589946]
- Ceacam6 acts on A0A8I5Y895 [Cellinker; PMID 32589946]
- A6K6Z2 induces transcription of A0A8I5Y895 [TFactS; PMID 16100571]
- Foxo1 (Forkhead box protein O1) induces transcription of A0A8I5Y895 [TFactS; PMID 16100571]
- Binding partners, no direction known: Gulp1 [ELM, InnateDB, KEGG, LMPID; PMID 20599701]